Organism: Beauveria bassiana ARSEF 2860. Proteins placed by automatic annotation (unreviewed entries).

Sub-pathway: L-valine from pyruvate
Step 1 of 4: acetolactate synthase (EC 2.2.1.6). Genes: BBA_08619 (J5J7K1)
  2 pyruvate + H(+) = (2S)-2-acetolactate + CO2 [RHEA:25249]
Step 2 of 4: ketol-acid reductoisomerase (NADP(+)) (EC 1.1.1.86); ketol-acid reductoisomerase [NAD(P)(+)] (EC 1.1.1.383). Genes: BBA_04665 (J4UMM7)
  (2R)-2,3-dihydroxy-3-methylbutanoate + NADP(+) = (2S)-2-acetolactate + NADPH + H(+) [RHEA:22068]
  (2R,3R)-2,3-dihydroxy-3-methylpentanoate + NADP(+) = (S)-2-ethyl-2-hydroxy-3-oxobutanoate + NADPH + H(+) [RHEA:13493]
Step 3 of 4: dihydroxy-acid dehydratase (EC 4.2.1.9). Genes: BBA_09252 (J4UGB1), BBA_07466 (J4VYY6)
  (2R,3R)-2,3-dihydroxy-3-methylpentanoate = (S)-3-methyl-2-oxopentanoate + H2O [RHEA:27694]
  (2R)-2,3-dihydroxy-3-methylbutanoate = 3-methyl-2-oxobutanoate + H2O [RHEA:24809]

Not placed at a step:
Other members. Genes: BBA_02180 (J4WGX7)

Pathway: L-valine biosynthesis (amino-acid biosynthesis) in Beauveria bassiana ARSEF 2860.
